Adenosylcobalamin biosynthesis in Elizabethkingia occulta

Class: Cofactor biosynthesis. Proteins placed by automatic annotation (unreviewed entries).

Sub-pathway: adenosylcobalamin from cob(II)yrinate a,c-diamide
Step 2 of 7: corrinoid adenosyltransferase (EC 2.5.1.17). Genes: BAZ10_10875 (A0A1T3MAW1)
  2 cob(II)alamin + reduced [electron-transfer flavoprotein] + 2 ATP = 2 adenosylcob(III)alamin + 2 triphosphate + oxidized [electron-transfer flavoprotein] + 3 H(+) [RHEA:28671]
  2 cob(II)yrinate a,c diamide + reduced [electron-transfer flavoprotein] + 2 ATP = 2 adenosylcob(III)yrinate a,c-diamide + 2 triphosphate + oxidized [electron-transfer flavoprotein] + 3 H(+) [RHEA:11528]
